Organism: Onychostoma macrolepis. Proteins placed by automatic annotation (unreviewed entries).

Member: cholesterol 7alpha-monooxygenase (EC 1.14.14.23). Genes: G5714_001718 (A0A7J6DDS2)
  cholesterol + reduced [NADPH--hemoprotein reductase] + O2 = 7alpha-hydroxycholesterol + oxidized [NADPH--hemoprotein reductase] + H2O + H(+) [RHEA:21812]

Pathway: bile acid biosynthesis (lipid metabolism) in Onychostoma macrolepis.
